Organism: Capsicum annuum
Source: MapMan bin assignment (PLAZA 5.0)

Genes assigned to this bin (4):
CAN.G48.20, CAN.G551.20, CAN.G62.3, CAN.G49.1

MapMan bin: Solute transport > carrier-mediated transport > MFS superfamily > organic phosphate/glycerol-3-phosphate permease (G3P)
Identifier: 24.2.2.8
Parent bin: Solute transport > carrier-mediated transport > MFS superfamily
